Type II secretion/Type IV pili in Pigmentibacter JX0631

Genome GCF_029873255.1 (Bdellovibrionota); 8 of 27 orthologous groups present.

- GspC, Type II secretion system/type IV pili GspC/PulC/PilP protein, contains PDZ domain (COG3031): QEJ31_RS12255 (WP_280590504.1, 360 aa), QEJ31_RS12260 (WP_280590505.1, 308 aa)
- GspD, Type II/type III secretion systems/type IV pilus secretin GspD/PulD/PilQ/YscC/InvG/EscC/HrcC,GspD/ SctC family (COG1450): QEJ31_RS12250 (WP_280590503.1, 798 aa)
- GspE, Type II secretion system/type IV pilus assembly ATPase GspE/PulE/PilB (COG2804): QEJ31_RS12245 (WP_280590501.1, 608 aa)
- GspF, Type II secretion system/type IV pilus membrane platform protein GspF/PulF/PilC (COG1459): QEJ31_RS12240 (WP_280590498.1, 409 aa)
- GspL, Type II secretion system/type IV pilus alignment protein GspL/PulL/PilM (COG4972): QEJ31_RS10710 (WP_280590017.1, 576 aa)
- GspO, Type II secretion system/type IV prepilin peptidase GspO/PulO/PilD (COG1989): QEJ31_RS08250 (WP_280589275.1, 287 aa)
- GspO, Type II secretion system/type IV prepilin peptidase GspO/PulO/PilD (COG2165): QEJ31_RS12220 (WP_280590490.1, 254 aa), QEJ31_RS12225 (WP_280590492.1, 234 aa), QEJ31_RS12230 (WP_280590494.1, 269 aa), QEJ31_RS12235 (WP_280590496.1, 152 aa)
- PilF, Type IV pilus assembly pilotin PilF, contains TPR repeats (COG3063): QEJ31_RS11120 (WP_280590148.1, 628 aa)
Not found in this genome: EpsS (COG6003), FimT (COG4970), GspM (COG3166), GspN (COG6001), GspS (COG6002), ComE (COG4796), PulJ (COG4795), PilO (COG3167), FimV (COG3170), PilA (COG4969), PilE (COG4968), PilJ (COG6004), PilT (COG2805), PilV (COG4967), PilW (COG4966), PilX (COG4726), PilY1 (COG3419), PilX2 (COG6006), PilY2 (COG6005)
